# Polyketide sugar unit biosynthesis - Bacteroides zoogleoformans
KEGG pathway bzg00523
Organism: Bacteroides zoogleoformans (Prokaryotes > Bacteria > Bacteroidota > Bacteroides)
Projected from a reference pathway through KEGG orthologs, so not all of it need apply to this organism.
Class: Metabolism > Metabolism of terpenoids and polyketides

## dTDP-L-Rha biosynthesis, Glc-1P => dTDP-L-Rha (module M00793, complete in this genome)
1) D-Glucose 1-phosphate => dTDP-glucose. dTTP + D-Glucose 1-phosphate <=> Diphosphate + dTDP-glucose (R02328, EC 2.7.7.24). Catalysed by glucose-1-phosphate thymidylyltransferase: rfbA (C4H11_01305).
2) dTDP-glucose => dTDP-4-oxo-6-deoxy-D-glucose. dTDP-glucose <=> dTDP-4-oxo-6-deoxy-D-glucose + H2O (R06513, EC 4.2.1.46). Catalysed by dTDP-glucose 4,6-dehydratase: rfbB (C4H11_01310).
3) dTDP-4-oxo-6-deoxy-D-glucose <=> dTDP-4-dehydro-beta-L-rhamnose (R06514, EC 5.1.3.13). Catalysed by dTDP-4-dehydrorhamnose 3,5-epimerase: rfbC (C4H11_01440).
4) dTDP-4-dehydro-beta-L-rhamnose => dTDP-L-rhamnose. dTDP-L-rhamnose + NADP+ <=> dTDP-4-dehydro-beta-L-rhamnose + NADPH + H+ (R02777, EC 1.1.1.133). Catalysed by dTDP-4-dehydrorhamnose reductase: rfbD (C4H11_00170).

## Modules complete in this genome
- dTDP-L-Rha biosynthesis, Glc-1P => dTDP-L-Rha (M00793)
